Organism: Cannabis sativa Purple Kush
Source: Csativa_pkCyc enzyme list, placed on PMN pathways by enzyme name (computationally predicted pathway/genome database)

Steps:
1. a 2,3,4-saturated fatty acyl CoA + H2O => a 2,3,4-saturated fatty acid + coenzyme A + H+ (EC 3.1.2.20; location: periplasm (sensu Gram-negative Bacteria), cytosol)
   enzyme: acyl-CoA thioesterase, encoded by PK24959.1, PK18325.1, PK08113.1, PK22607.1, PK02575.1, PK07762.1

Genes (6): PK24959.1, PK18325.1, PK08113.1, PK22607.1, PK02575.1, PK07762.1

This is the pathway acyl-CoA hydrolysis

Identifier: PWY-5148
Synonyms: acyl-CoA thioesterase pathway
Pathway class: Fatty Acid and Lipid Biosynthesis
Evidence in the reference record: experimental

Summary (from the reference record of this pathway):
Acyl-CoA thioesterase hydrolyzes fatty acyl-CoAs to free fatty acids. In eukaryotes, the enzyme activity has been detected in the cytosol, ER, mitochondrion and peroxisome. In prokaryotes, the enzymes activity is localized in the periplasm and cytosol. The physiological roles of acyl-CoA thioesterase remain unclear. Works in animal and yeast shed some preliminary clue about the involvement of the enzyme in fatty acid oxidation. ACH2 is the first cloned plant acyl-CoA thioesterase[PMID 14660652]. The gene is highly expressed in mature tissues rather than in germinating seedlings where fatty acid beta-oxidation predominantly occurs. It indicates the role of ACH2 is not linked to fatty acid oxidation.
